# Monobactam biosynthesis - Phocaeicola dorei HS1_L_1_B_010
KEGG pathway bdo00261
Organism: Phocaeicola dorei HS1_L_1_B_010 (Prokaryotes > Bacteria > Bacteroidota > Phocaeicola)
The steps and any description are KEGG's general ones. This genome's genes are matched to them by orthology.
Class: Metabolism > Biosynthesis of other secondary metabolites

[Reactions]
* L-Aspartate => 4-Phospho-L-aspartate. ATP + L-Aspartate <=> ADP + 4-Phospho-L-aspartate (R00480, EC 2.7.2.4). Catalysed by aspartate kinase: EL88_09630, EL88_12920; bifunctional aspartokinase / homoserine dehydrogenase 1: EL88_03235.
* Sulfate => Adenylyl sulfate. ATP + Sulfate <=> Diphosphate + Adenylyl sulfate (R00529, EC 2.7.7.4). Catalysed by sulfate adenylyltransferase subunit 1: EL88_21500; sulfate adenylyltransferase subunit 2: EL88_21505.
* Pyruvate + L-Aspartate 4-semialdehyde => (2S,4S)-4-Hydroxy-2,3,4,5-tetrahydrodipicolinate. L-Aspartate 4-semialdehyde + Pyruvate <=> (2S,4S)-4-Hydroxy-2,3,4,5-tetrahydrodipicolinate + H2O (R10147, EC 4.3.3.7). Catalysed by 4-hydroxy-tetrahydrodipicolinate synthase: EL88_09860.
* (2S,4S)-4-Hydroxy-2,3,4,5-tetrahydrodipicolinate => 2,3,4,5-Tetrahydrodipicolinate. 2,3,4,5-Tetrahydrodipicolinate + NAD+ + H2O <=> (2S,4S)-4-Hydroxy-2,3,4,5-tetrahydrodipicolinate + NADH + H+ (R04198, EC 1.17.1.8). Catalysed by 4-hydroxy-tetrahydrodipicolinate reductase: EL88_00870.
* (2S,4S)-4-Hydroxy-2,3,4,5-tetrahydrodipicolinate => 2,3,4,5-Tetrahydrodipicolinate. 2,3,4,5-Tetrahydrodipicolinate + NADP+ + H2O <=> (2S,4S)-4-Hydroxy-2,3,4,5-tetrahydrodipicolinate + NADPH + H+ (R04199, EC 1.17.1.8). Catalysed by 4-hydroxy-tetrahydrodipicolinate reductase: EL88_00870.

[Other genes on the map]
* EL88_17150: aspartate-semialdehyde dehydrogenase [K00133; EC 1.2.1.11]
